Organism: Physcomitrium patens
Source: MapMan bin assignment (MapMan store resource 542)

Activities (3):
pp3c12_21910v3.1, pp3c11_26800v3.1, pp3c7_3740v3.1

Cargo adapter protein activities (2):
pp3c10_2240v3.1 pp3c8_11540v3.1

Cap-Binding Complex (3):
pp3c17_11470v3.1, pp3c6_18600v3.1, pp3c5_6600v3.1

MapMan bin: RNA processing > RNA export > receptor-mediated nuclear transport
Identifier: 16.3.1
Parent bin: RNA processing > RNA export
Child terms with annotated genes: RNA processing > RNA export > receptor-mediated nuclear transport > nuclear transport receptor activities (3); RNA processing > RNA export > receptor-mediated nuclear transport > cargo adapter protein activities (2); RNA processing > RNA export > receptor-mediated nuclear transport > RNA Cap-Binding Complex (CBC) (3)
